Campylobacter jejuni HF5-5-1
============================

Carbohydrate-active enzymes of this genome, by CAZy family (locus or protein name [GenBank protein]).
Taxonomy ID: 197
Lineage: cellular organisms; Bacteria; Pseudomonadati; Campylobacterota; Epsilonproteobacteria; Campylobacterales; Campylobacteraceae; Campylobacter
Glycoside Hydrolases (GH) in 3 proteins; GlycosylTransferases (GT) in 24 proteins; Carbohydrate Esterases (CE) in 1 proteins; Carbohydrate-Binding Modules (CBM) in 1 proteins

GH23
  soluble lytic transglycosylase (LT; BD28_04025) [APU80298.1]
GH23+CBM50
  BD28_03125 [APU79295.1]
GHnc
  BD28_07345 [APU80085.1]
GT2
  BD28_05530 [APU79743.1]
  BD28_05525 [APU79742.1]
  BD28_05480 [APU79733.1]
  BD28_06925 [APU80004.1]
  BD28_05545 (fragment) [APU79746.1]
  BD28_06920 [APU80003.1]
  BD28_05515 [APU79740.1]
GT4
  BD28_05465 [APU79730.1]
  BD28_05485 [APU79734.1]
  BD28_05520 [APU79741.1]
  BD28_05475 [APU79732.1]
GT9
  BD28_05550 [APU79747.1]
  BD28_05505 [APU79738.1]
GT19
  BD28_01360 [APU78963.1]
GT25
  BD28_05555 [APU79748.1]
GT28
  BD28_05020 [APU79645.1]
GT30
  BD28_03470 [APU79361.1]
GT51
  BD28_02465 [APU79167.1]
GT66
  BD28_05470 [APU79731.1]
GT107+GT107
  BD28_06820 [APU79986.1]
GT119
  BD28_06210 [APU79871.1]
  BD28_05015 [APU79644.1]
GTnc
  BD28_06335 [APU79892.1]
  BD28_06930 [APU80005.1]
CE11
  BD28_00670 [APU78832.1]